# Shigellosis - Apodemus sylvaticus (European woodmouse)
KEGG pathway asyl05131
Organism: Apodemus sylvaticus (European woodmouse) (Eukaryotes > Animals > Mammals > Rodents)
The steps and any description are KEGG's general ones. This genome's genes are matched to them by orthology.
Class: Human Diseases > Infectious disease: bacterial

Interactions and regulation (reference wiring, genes placed by orthology):
* Key: -> activation, -| inhibition, => induced expression, =| repressed expression, --- binding, -+- dissociation, ..> indirect effect, -/- lost interaction, ... state change.
* the complex of Vcl + Tln1/Tln2 -> Actb/Actg1
* the complex of Itga5 + Itgb1 -> Src; Ptk2
* the complex of Itga5 + Itgb1 --- Actn4/Actn1; Ilk; Tln1/Tln2
* Tln1/Tln2 --- Vcl
* Ilk -> Actb/Actg1
* Actn4/Actn1 -> Actb/Actg1
* Ptk2 --- Tln1/Tln2
* Ptk2 -> Hcls1/Cttn; the complex of Bcar1 + Crkl/Crk; Pxn (phosphorylation)
* Ptk2 -> Rhoa/127678704 [RHOA] (indirect effect)
* Rhoa/127678704 [RHOA] -> Diaph1; Rock1/Rock2
* Diaph1 -> Actb/Actg1 (indirect effect)
* Rock1/Rock2 -> Myl2 group (Myl2, Myl7, Myl9, Myl10, Myl11, 127692091 [MYL12], 127692092 [MYL12]) (phosphorylation)
* Myl2 group -> Actb/Actg1 (indirect effect)
* Pxn -> the complex of Bcar1 + Crkl/Crk
* Pxn -> Cdc42/127680236 [CDC42] (indirect effect)
* the complex of Bcar1 + Crkl/Crk -> Elmo1/Elmo2
* Hcls1/Cttn -> Crkl/Crk; Actr2 group (Actr2, Actr3b, Actr3, Arpc5l, Arpc5, Arpc4, Arpc3, Arpc1b, Arpc1a, Arpc2, 127677663 [ARPC5])
* Actr2 group -> Actb/Actg1
* Src --- Tln1/Tln2
* Src -> Hcls1/Cttn; the complex of Bcar1 + Crkl/Crk; Pxn (phosphorylation)
* Src -> Rhoa/127678704 [RHOA] (indirect effect)
* the complex of Dock1 + Elmo1/Elmo2 -> Rac1
* Rac1 -> Wasf1/Wasf2
* Wasf1/Wasf2 -> Actr2 group
* Cdc42/127680236 [CDC42] --- Wasl
* Wasl -> Actr2 group
* Wasl --- Vcl
* Vcl --- Pfn3 group (Pfn3, Pfn2, Pfn4, Pfn1, 127674490 [PFN])
* 1-Phosphatidyl-1D-myo-inositol 5-phosphate -> Egfr
* Egfr -> Pik3cd group (Pik3cd, Pik3ca, Pik3cb, Pik3r1, Pik3r2, Pik3r3)
* Pik3cd group -> Phosphatidylinositol-3,4,5-trisphosphate
* Phosphatidylinositol-3,4,5-trisphosphate -> Cyth4 group (Cyth4, Cyth2, Cyth3, Cyth1); Akt2/Akt1/Akt3
* Cyth4 group -> Arf6
* Arf6 -> Arf1/127694642 [ARF1_2]
* Arf1/127694642 [ARF1_2] -> Wasf1/Wasf2
* Akt2/Akt1/Akt3 -> Mdm2 (phosphorylation)
* Akt2/Akt1/Akt3 -> Rps6kb2/Rps6kb1 (phosphorylation, indirect effect)
* Akt2/Akt1/Akt3 -| Foxo1 group (Foxo1, Foxo3, Foxo4, Foxo6); Gsk3a/Gsk3b (phosphorylation)
* Mdm2 -| Tp53
* Tp53 => Bcl2l1; Bcl2
* Atm -> Tp53
* Plcb2 group (Plcb2, Plcb1, Plcb4, Plcb3, Plcd1, Plcd4, Plcd3, Plce1, Plcg1, Plcg2, Plcz1) -> D-myo-Inositol 1,4,5-trisphosphate
* D-myo-Inositol 1,4,5-trisphosphate -> Itpr1/Itpr2/Itpr3
* Itpr1/Itpr2/Itpr3 -> Calcium cation
* Capn1/Capn2 -| Tp53 (phosphorylation)
* Bnip3 -> Ppid
* the complex of Hk3 group (Hk3, Hkdc1, Hk1, Hk2) + Vdac1 -| Bax (indirect effect)
* Bax -> 127684206 [CYC] (indirect effect)
* Il1b -> Il1r1
* Il1r1 -> Traf6 (indirect effect)
* Traf6 -> the complex of Tab1/Tab2/Tab3 + Map3k7
* the complex of Tab1/Tab2/Tab3 + Map3k7 -> Chuk/Ikbkb (phosphorylation)
* Lipopolysaccharide -> Cd14
* Cd14 -> Tlr4
* Tlr4 -> Traf6 (indirect effect)
* Tnf -> Tnfrsf1a
* Tnfrsf1a -> the complex of Traf2/Traf5 + Ripk1 + Tradd
* the complex of Traf2/Traf5 + Ripk1 + Tradd -> the complex of Tab1/Tab2/Tab3 + Map3k7
* Tlr5 -> Traf6 (indirect effect)
* Ube2v1/127679016 [UBE2V] -> Traf2/Traf5 (ubiquitination)
* Tnip1 -| Ikbkg
* the complex of Chuk/Ikbkb + Ikbkg phosphorylates Nfkbia/Nfkbib
* Nfkbia/Nfkbib -+- the complex of Nfkb1 + Rela
* the complex of Nfkb1 + Rela => Tnf; Tifa
* the complex of Rbx1 group (Rbx1, Cul1, Skp1, 127664965 [RBX1]) + Btrc/Fbxw11 -> Nfkbia/Nfkbib (ubiquitination)
* U2af1/U2af1l4 => Ccl5; Csf2; Il1b
* Diacylglycerol -> Prkcd/Prkce/Prkcq
* Prkcd/Prkce/Prkcq -> Traf2 (indirect effect)
* Traf2 -> Ripk1
* Ripk1 -> the complex of Tab1/Tab2/Tab3 + Map3k7
* the complex of Rbck1 + Rnf31 + Sharpin -> Ripk1 (ubiquitination)
* Diacylglycerol -> the complex of Bcl10 + Malt1 (indirect effect)
* the complex of Bcl10 + Malt1 -> Traf6
* D-glycero-beta-D-manno-Heptose 1,7-bisphosphate -> Tifa (indirect effect)
* Tifa -> Traf6
* Ube2v1/127679016 [UBE2V] -> Traf6
* the complex of Nod1 + Arhgef2 -> Ripk2
* Ripk2 -> Chuk/Ikbkb (phosphorylation)
* Ripk2 -> Mapk8/Mapk9/Mapk10 (indirect effect)
* Ripk2 => Bcl2 (indirect effect)
* Bcl2 -| Ppid
* Mapk8/Mapk9/Mapk10 -> Jun (phosphorylation)
* Mapk1/Mapk3 -> Rps6ka5 (phosphorylation)
* Rps6ka5 -> H3-4 group (H3-4, 127664450 [H3], 127664451 [H3], 127664452 [H3], 127664470 [H3], 127664554 [H3], 127665104 [H3], 127665117 [H3], 127665119 [H3], 127671294 [H3], 127678774 [H3], 127682945 [H3], 127682949 [H3], 127682951 [H3], 127687897 [H3], 127694257 [H3], 127697415 [H3]); Cbx3 (phosphorylation)
* the complex of Atg16l1 + Atg5 + Atg12 -> Map1lc3b/Map1lc3a
* Myd88 -> Tbk1 (indirect effect)
* Tbk1 -> Irf3
* Irf3 => Ifnb1
* Rragb group (Rragb, Rraga, Rragd, Rragc) -> Mtor/Rptor/Akt1s1
* 1-Phosphatidyl-1D-myo-inositol 3-phosphate --- Wipi2/Wipi1
* Wipi2/Wipi1 --- Tecpr1
* Tecpr1 --- Atg5
* Map1lc3b/Map1lc3a --- Sqstm1; Calcoco2
* Calcoco2 --- Uba52 group (Uba52, Rps27a, Ubc, Ubb, 127663693 [RP-S27Ae], 127665765 [RP-S27Ae], 127671979 [RP-S27Ae], 127672691 [RP-S27Ae], 127691046 [RP-S27Ae]); Septin2 group (Septin2, Septin3, Septin12, Septin9, Septin6, Septin8, Septin11, Septin7)
* Sqstm1 --- Uba52 group; Septin2 group
* C3 is linked to Atg16l1 (relation type not given)
* Atg16l1 is linked to Map1lc3b/Map1lc3a (relation type not given)
* Fnbp1l/Fnbp1 -| Sqstm1; Calcoco2 (indirect effect)
* Glmn -| Nlrp3; Nlrc4
* Nlrp3 -> the complex of 127695526 [PYCARD] + 127689464 [CASP1]
* Nlrc4 -> the complex of 127695526 [PYCARD] + 127689464 [CASP1]
* 127689464 [CASP1] -> Il1b; Il18

Genes:
* Hk3 (127664478): hexokinase [K00844; EC 2.7.1.1]
* Hkdc1 (127669950): hexokinase [K00844; EC 2.7.1.1]
* Hk1 (127670150): hexokinase [K00844; EC 2.7.1.1]
* Hk2 (127678811): hexokinase [K00844; EC 2.7.1.1]
* Pik3c3 (127663573): phosphatidylinositol 3-kinase [K00914; EC 2.7.1.137]
* Pik3cd (127681686): phosphatidylinositol-4,5-bisphosphate 3-kinase catalytic subunit alpha/beta/delta [K00922; EC 2.7.1.153]
* Pik3ca (127683433): phosphatidylinositol-4,5-bisphosphate 3-kinase catalytic subunit alpha/beta/delta [K00922; EC 2.7.1.153]
* Pik3cb (127689538): phosphatidylinositol-4,5-bisphosphate 3-kinase catalytic subunit alpha/beta/delta [K00922; EC 2.7.1.153]
* Plcg1 (127686195): phosphatidylinositol phospholipase C, gamma-1 [K01116; EC 3.1.4.11]
* Capn1 (127691976): calpain-1 [K01367; EC 3.4.22.52]
* 127689464: caspase 1 [K01370; EC 3.4.22.36]
* Bax (127669235): apoptosis regulator BAX [K02159]
* Bcl2 (127697621): apoptosis regulator Bcl-2 [K02161]
* Nfkb1 (127682655): nuclear factor NF-kappa-B p105 subunit [K02580]
* Nfkbib (127672345): NF-kappa-B inhibitor beta [K02581]
* Pik3r1 (127667050): phosphoinositide-3-kinase regulatory subunit alpha/beta/delta [K02649]
* Pik3r2 (127668454): phosphoinositide-3-kinase regulatory subunit alpha/beta/delta [K02649]
* Pik3r3 (127681120): phosphoinositide-3-kinase regulatory subunit alpha/beta/delta [K02649]
* Ripk1 (127664693): receptor-interacting serine/threonine-protein kinase 1 [K02861; EC 2.7.11.1]
* Uba52 (127668630): ubiquitin-large subunit ribosomal protein L40e [K02927]
* 127663693: ubiquitin-40S ribosomal protein S27a-like [K02977]
* 127665765: ubiquitin-40S ribosomal protein S27a-like [K02977]
* 127671979: ubiquitin-like [K02977]
* 127672691: ubiquitin-40S ribosomal protein S27a-like [K02977]
* 127691046: ubiquitin-40S ribosomal protein S27a-like [K02977]
* Rps27a (127696043): (RefSeq) ubiquitin-40S ribosomal protein S27a [K02977]
* Gsk3b (127666198): (RefSeq) glycogen synthase kinase-3 beta isoform X1 [K03083; EC 2.7.11.26]
* Skp1 (127695305): (RefSeq) S-phase kinase-associated protein 1 [K03094]
* Tnf (127669947): tumor necrosis factor superfamily, member 2 [K03156]
* Tnfrsf1a (127679225): tumor necrosis factor receptor superfamily member 1A [K03158]
* Tradd (127671781): tumor necrosis factor receptor type 1-associated DEATH domain protein [K03171]
* Traf2 (127685067): TNF receptor-associated factor 2 [K03173; EC 2.3.2.27]
* Traf6 (127685661): TNF receptor-associated factor 6 [K03175; EC 2.3.2.27]
* Cul1 (127678562): cullin 1 [K03347]
* Btrc (127686836): (RefSeq) F-box/WD repeat-containing protein 1A isoform X1 [K03362]
* Fbxw11 (127693800): (RefSeq) F-box/WD repeat-containing protein 11 isoform X1 [K03362]
* Capn2 (127697221): calpain-2 [K03853; EC 3.4.22.53]
* 127664965: E3 ubiquitin-protein ligase RBX1 [K03868; EC 2.3.2.32]
* Rbx1 (127667888): E3 ubiquitin-protein ligase RBX1 [K03868; EC 2.3.2.32]
* C3 (127693065): (RefSeq) complement C3 [K03990]
* Egfr (127696026): (RefSeq) epidermal growth factor receptor [K04361; EC 2.7.10.1]
* Mapk1 (127665757): (RefSeq) mitogen-activated protein kinase 1 [K04371; EC 2.7.11.24]
* Mapk3 (127696363): (RefSeq) mitogen-activated protein kinase 3 [K04371; EC 2.7.11.24]
* Il1r1 (127692658): interleukin 1 receptor type I [K04386]
* Cd14 (127664229): (RefSeq) monocyte differentiation antigen CD14 [K04391]
* Rac1 (127673107): (RefSeq) ras-related C3 botulinum toxin substrate 1 [K04392]
* 127680236: cell division control protein 42 homolog [K04393]
* Cdc42 (127681499): (RefSeq) cell division control protein 42 homolog isoform X1 [K04393]
* Tab1 (127668167): TAK1-binding protein 1 [K04403]
* Tab2 (127673552): TAK1-binding protein 2 [K04404]
* Map3k7 (127680606): mitogen-activated protein kinase kinase kinase 7 [K04427; EC 2.7.11.25]
* Crkl (127665589): C-crk adapter molecule crk [K04438]
* Crk (127693706): C-crk adapter molecule crk [K04438]
* Mapk8 (127690613): mitogen-activated protein kinase 8/9/10 (c-Jun N-terminal kinase) [K04440; EC 2.7.11.24]
* Mapk9 (127693530): mitogen-activated protein kinase 8/9/10 (c-Jun N-terminal kinase) [K04440; EC 2.7.11.24]
* Mapk10 (127696261): mitogen-activated protein kinase 8/9/10 (c-Jun N-terminal kinase) [K04440; EC 2.7.11.24]
* Mapk12 (127667557): p38 MAP kinase [K04441; EC 2.7.11.24]
* Mapk11 (127667558): p38 MAP kinase [K04441; EC 2.7.11.24]
* Mapk14 (127669916): p38 MAP kinase [K04441; EC 2.7.11.24]
* Mapk13 (127669983): p38 MAP kinase [K04441; EC 2.7.11.24]
* Rps6ka5 (127687031): ribosomal protein S6 kinase alpha-5 [K04445; EC 2.7.11.1]
* Jun (127680955): transcription factor AP-1 [K04448]
* Tp53 (127694234): (RefSeq) cellular tumor antigen p53 isoform X1 [K04451]
* Akt2 (127672764): RAC serine/threonine-protein kinase [K04456; EC 2.7.11.1]
* Akt1 (127686902): RAC serine/threonine-protein kinase [K04456; EC 2.7.11.1]
* Akt3 (127697194): RAC serine/threonine-protein kinase [K04456; EC 2.7.11.1]
* Chuk (127687060): inhibitor of nuclear factor kappa-B kinase subunit alpha [K04467; EC 2.7.11.10]
* 127678704: transforming protein RhoA-like [K04513]
* Rhoa (127688540): (RefSeq) transforming protein RhoA [K04513]
* Rock1 (127698095): (RefSeq) rho-associated protein kinase 1 isoform X1 [K04514; EC 2.7.11.39]
* Il1b (127685905): interleukin 1 beta [K04519]
* Bcl2l1 (127686078): (RefSeq) bcl-2-like protein 1 isoform X1 [K04570]
* Rps6kb2 (127692973): ribosomal protein S6 kinase beta [K04688; EC 2.7.11.1]
* Rps6kb1 (127694680): ribosomal protein S6 kinase beta [K04688; EC 2.7.11.1]
* Atm (127689067): (RefSeq) serine-protein kinase ATM isoform X1 [K04728; EC 2.7.11.1]
* Myd88 (127688410): myeloid differentiation primary response protein MyD88 [K04729]
* Nfkbia (127687319): NF-kappa-B inhibitor alpha [K04734]
* Rela (127692218): transcription factor p65 [K04735]
* Itpr1 (127679010): inositol 1,4,5-triphosphate receptor type 1 [K04958]
* Itpr2 (127679408): inositol 1,4,5-triphosphate receptor type 2 [K04959]
* Itpr3 (127670232): inositol 1,4,5-triphosphate receptor type 3 [K04960]
* Tbk1 (127670474): TANK-binding kinase 1 [K05410; EC 2.7.11.10]
* Irf3 (127669606): interferon regulatory factor 3 [K05411]
* Ifnb1 (127679947): interferon beta [K05415]
* Csf2 (127695099): granulocyte-macrophage colony-stimulating factor [K05427]
* Il18 (127689097): interleukin 18 [K05482]
* Actb (127672380): (RefSeq) actin, cytoplasmic 1 [K05692]
* Actg1 (127693448): (RefSeq) actin, cytoplasmic 2 [K05692]
* Actn4 (127672140): (RefSeq) alpha-actinin-4 [K05699]
* Actn1 (127687190): (RefSeq) alpha-actinin-1 isoform X1 [K05699]
* Vcl (127690500): (RefSeq) vinculin isoform X1 [K05700]
* Src (127686172): tyrosine-protein kinase Src [K05704; EC 2.7.10.2]
* Itgb1 (127672031): (RefSeq) integrin beta-1 [K05719]
* Ptk2 (127668195): focal adhesion kinase 1 [K05725; EC 2.7.10.2]
* Bcar1 (127671795): breast cancer anti-estrogen resistance 1 [K05726]
* Diaph1 (127664030): diaphanous 1 [K05740]
* Wasf2 (127681405): WAS protein family, member 2 [K05748]
* Wasf1 (127669517): WAS protein family, member 1 [K05753]
* 127677663: actin related protein 2/3 complex, subunit 5 [K05754]
* Arpc5l (127685329): actin related protein 2/3 complex, subunit 5 [K05754]
* Arpc5 (127697276): actin related protein 2/3 complex, subunit 5 [K05754]
* Arpc4 (127679037): actin related protein 2/3 complex, subunit 4 [K05755]
* Arpc3 (127672720): actin related protein 2/3 complex, subunit 3 [K05756]
* Arpc1b (127672403): actin related protein 2/3 complex, subunit 1A/1B [K05757]
* Arpc1a (127672404): actin related protein 2/3 complex, subunit 1A/1B [K05757]
* Arpc2 (127691868): actin related protein 2/3 complex, subunit 2 [K05758]
* Pfn3 (127665155): (RefSeq) profilin-3 [K05759]
* 127674490: profilin-2-like [K05759]
* Pfn2 (127683329): (RefSeq) profilin-2 isoform X1 [K05759]
* Pfn4 (127686730): (RefSeq) profilin-4 [K05759]
* Pfn1 (127695088): (RefSeq) profilin-1 [K05759]
* Pxn (127673031): paxillin [K05760]
* Plcd1 (127688416): phosphatidylinositol phospholipase C, delta [K05857; EC 3.1.4.11]
* Plcd4 (127693019): phosphatidylinositol phospholipase C, delta [K05857; EC 3.1.4.11]
* Plcd3 (127693315): phosphatidylinositol phospholipase C, delta [K05857; EC 3.1.4.11]
* Plcb2 (127685738): phosphatidylinositol phospholipase C, beta [K05858; EC 3.1.4.11]
* Plcb1 (127685966): phosphatidylinositol phospholipase C, beta [K05858; EC 3.1.4.11]
* Plcb4 (127685968): phosphatidylinositol phospholipase C, beta [K05858; EC 3.1.4.11]
* Plcb3 (127691402): phosphatidylinositol phospholipase C, beta [K05858; EC 3.1.4.11]
* Plcg2 (127671978): phosphatidylinositol phospholipase C, gamma-2 [K05859; EC 3.1.4.11]
* Plce1 (127687648): phosphatidylinositol phospholipase C, epsilon [K05860; EC 3.1.4.11]
* Plcz1 (127677736): phosphatidylinositol phospholipase C, zeta [K05861; EC 3.1.4.11]
* Vdac1 (127694546): voltage-dependent anion channel protein 1 [K05862]
* Ppid (127683243): peptidyl-prolyl isomerase D [K05864; EC 5.2.1.8]
* Prkcd (127690561): novel protein kinase C delta type [K06068; EC 2.7.11.13]
* Hcls1 (127665807): cortactin [K06106]
* Cttn (127693550): cortactin [K06106]
* Cd44 (127685668): (RefSeq) CD44 antigen isoform X1 [K06256]
* Tln1 (127680714): (RefSeq) talin-1 [K06271]
* Tln2 (127688868): (RefSeq) talin-2 isoform X1 [K06271]
* Ilk (127663713): (RefSeq) integrin-linked protein kinase [K06272; EC 2.7.11.1]
* Itga5 (127667695): (RefSeq) integrin alpha-5 [K06484]
* Mdm2 (127671271): E3 ubiquitin-protein ligase Mdm2 [K06643; EC 2.3.2.27]
* Foxo1 (127683360): forkhead box protein O1 [K07201]
* Mtor (127681663): serine/threonine-protein kinase mTOR [K07203; EC 2.7.11.1]
* Rptor (127695484): regulatory associated protein of mTOR [K07204]
* Ikbkb (127668811): inhibitor of nuclear factor kappa-B kinase subunit beta [K07209; EC 2.7.11.10]
* Ikbkg (127675793): inhibitor of nuclear factor kappa-B kinase subunit gamma [K07210]
* Bcl10 (127682585): B-cell CLL/lymphoma 10 [K07368]
* Malt1 (127698138): mucosa-associated lymphoid tissue lymphoma translocation protein 1 [K07369; EC 3.4.22.-]
* Arf1 (127693368): (RefSeq) ADP-ribosylation factor 1 [K07937]
* 127694642: ADP-ribosylation factor 2 [K07937]
* Arf6 (127687282): (RefSeq) ADP-ribosylation factor 6 [K07941]
* Pik3r4 (127688618): phosphoinositide-3-kinase, regulatory subunit 4 [K08333; EC 2.7.11.1]
* Becn1 (127695545): beclin [K08334]
* Atg12 (127663565): ubiquitin-like protein ATG12 [K08336]
* Atg5 (127669738): autophagy-related protein 5 [K08339]
* Capns1 (127671962): calpain, small subunit 1 [K08583]
* Nod1 (127678647): nucleotide-binding oligomerization domain-containing protein 1 [K08727]
* 127684206: cytochrome c, testis-specific [K08738]
* Ubc (127673316): ubiquitin B/C [K08770]
* Ubb (127693443): ubiquitin B/C [K08770]
* Gsk3a (127673344): glycogen synthase kinase 3 alpha [K08822; EC 2.7.11.26]
* Ripk2 (127680576): receptor-interacting serine/threonine-protein kinase 2 [K08846; EC 2.7.11.1]
* Foxo3 (127669470): forkhead box protein O3 [K09408]
* Traf5 (127697876): TNF receptor-associated factor 5 [K09849]
* Tlr4 (127680878): toll-like receptor 4 [K10160]
* Tlr5 (127697835): toll-like receptor 5 [K10168]
* Myl2 (127672804): myosin regulatory light chain 2 [K10351]
* Map1lc3b (127671812): microtubule-associated protein 1 light chain [K10435]
* Map1lc3a (127686124): microtubule-associated protein 1 light chain [K10435]
* Rbck1 (127686066): RanBP-type and C3HC4-type zinc finger-containing protein 1 [K10630; EC 2.3.2.31]
* 127679016: ubiquitin-conjugating enzyme E2 variant [K10704]
* Ube2v1 (127686292): ubiquitin-conjugating enzyme E2 variant [K10704]
* 127664450: histone H3 [K11253]
* 127664451: histone H3 [K11253]
* 127664452: histone H3.1 [K11253]
* 127664470: histone H3-like [K11253]
* 127664554: uncharacterized protein LOC127664554 [K11253]
* 127665104: histone H3 [K11253]
* 127665117: uncharacterized protein LOC127665117 [K11253]
* 127665119: histone H3.1-like [K11253]
* 127671294: histone H3.3A-like [K11253]
* 127678774: histone H3.3A-like [K11253]
* 127682945: histone H3 [K11253]
* 127682949: histone H3-like [K11253]
* 127682951: histone H3-like [K11253]
* 127687897: uncharacterized protein LOC127687897 [K11253]
* H3-4 (127693370): (RefSeq) histone H3.1t [K11253]
* 127694257: histone H3.3A [K11253]
* 127697415: histone H3.3A [K11253]
* Cbx3 (127678616): (RefSeq) chromobox protein homolog 3 [K11586]
* Rnf31 (127691525): E3 ubiquitin-protein ligase RNF31 [K11974; EC 2.3.2.31]
* Foxo4 (127674823): forkhead box protein O4 [K12358]
* Elmo1 (127664375): engulfment and cell motility protein 1 [K12366]
* Ccl5 (127695510): C-C motif chemokine 5 [K12499]
* Myl7 (127696269): myosin regulatory light chain 7 [K12754]
* Myl9 (127686158): (RefSeq) myosin regulatory light polypeptide 9 [K12755]
* Myl10 (127673116): myosin regulatory light chain 10 [K12756]
* 127692091: myosin regulatory light chain 12B [K12757]
* 127692092: myosin regulatory light chain RLC-A [K12757]
* Myl11 (127696029): (RefSeq) myosin regulatory light chain 11 [K12758]
* Arhgef2 (127683134): Rho guanine nucleotide exchange factor 2 [K12791]
* Tab3 (127674865): TAK1-binding protein 3 [K12793]
* 127695526: apoptosis-associated speck-like protein containing a CARD [K12799]
* Nlrp3 (127693936): NACHT, LRR and PYD domains-containing protein 3 [K12800]
* Nlrc4 (127687549): NLR family CARD domain-containing protein 4 [K12805]
* U2af1 (127669452): splicing factor U2AF 35 kDa subunit [K12836]
* U2af1l4 (127671569): splicing factor U2AF 35 kDa subunit [K12836]
* Dock1 (127694806): dedicator of cytokinesis protein 1 [K13708]
* Sqstm1 (127694177): (RefSeq) sequestosome-1 isoform X1 [K14381]
* Bnip3 (127694707): BCL2/adenovirus E1B 19 kDa protein-interacting protein 3 [K15464]
* Akt1s1 (127669772): proline-rich AKT1 substrate 1 [K16184]
* Rragb (127675390): Ras-related GTP-binding protein A/B [K16185]
* Rraga (127680911): Ras-related GTP-binding protein A/B [K16185]
* Rragd (127680615): Ras-related GTP-binding protein C/D [K16186]
* Rragc (127681239): Ras-related GTP-binding protein C/D [K16186]
* Septin3 (127668002): (RefSeq) neuronal-specific septin-3 isoform X1 [K16938]
* Septin12 (127694226): (RefSeq) septin-12 [K16938]
* Septin9 (127695002): (RefSeq) septin-9 isoform X1 [K16938]
* Septin6 (127675788): (RefSeq) septin-6 isoform X1 [K16939]
* Septin8 (127695265): (RefSeq) septin-8 isoform X1 [K16939]
* Septin11 (127696028): (RefSeq) septin-11 isoform X1 [K16939]
* Septin2 (127692262): (RefSeq) septin-2 isoform X1 [K16942]
* Septin7 (127689803): (RefSeq) septin-7 [K16944]
* Actr2 (127696462): (RefSeq) actin-related protein 2 [K17260]
* Rock2 (127687452): (RefSeq) rho-associated protein kinase 2 [K17388; EC 2.7.11.39]
* Cgas (127688784): cyclic GMP-AMP synthase [K17834; EC 2.7.7.86]
* Foxo6 (127681200): forkhead box protein O6 [K17847]
* Atg14 (127691672): beclin 1-associated autophagy-related key regulator [K17889]
* Atg16l1 (127692198): autophagy-related protein 16-1 [K17890]
* Wipi2 (127672422): autophagy-related protein 18 [K17908]
* Wipi1 (127693685): autophagy-related protein 18 [K17908]
* Tecpr1 (127672419): tectonin beta-propeller repeat-containing protein 1 [K17988]
* Prkce (127687676): novel protein kinase C epsilon type [K18050; EC 2.7.11.13]
* Prkcq (127664355): novel protein kinase C theta type [K18052; EC 2.7.11.13]
* Cyth4 (127667507): cytohesin [K18441]
* Cyth2 (127668941): cytohesin [K18441]
* Cyth3 (127672964): cytohesin [K18441]
* Cyth1 (127695394): cytohesin [K18441]
* Actr3b (127678194): (RefSeq) actin-related protein 3B isoform X1 [K18584]
* Actr3 (127697740): (RefSeq) actin-related protein 3 [K18584]
* Elmo2 (127686257): engulfment and cell motility protein 2 [K18985]
* Fnbp1l (127682727): formin-binding protein 1 [K20121]
* Fnbp1 (127685193): formin-binding protein 1 [K20121]
* Sharpin (127667465): shank-associated RH domain-interacting protein [K20894]
* Calcoco2 (127694346): calcium-binding and coiled-coil domain-containing protein 2 [K21348]
* Glmn (127695850): glomulin [K23345]
* Wasl (127678392): neural Wiskott-Aldrich syndrome protein [K23612]
* Tifa (127682706): TRAF-interacting protein with FHA domain-containing protein A [K23826]
* Tnip1 (127695567): TNFAIP3-interacting protein 1 [K23829]
